Carbohydrate metabolism > sucrose metabolism > degradation > fructose kinase
Avicennia marina, MapMan bin assignment (PLAZA 5.0)

Identifier: 3.1.4.4
Parent bin: Carbohydrate metabolism > sucrose metabolism > degradation

Genes assigned to this bin (6):
MSTRG.17221, MSTRG.20779, MSTRG.22004, MSTRG.23618, MSTRG.8428, MSTRG.9760
